Phospholipid metabolism in Anaerococcus prevotii DSM 20548

Class: Lipid metabolism. Proteins placed by automatic annotation (unreviewed entries).

Member: acyl phosphate:glycerol-3-phosphate acyltransferase (EC 2.3.1.275). Genes: plsY (Apre_0917, C7RHI4)
  an acyl phosphate + sn-glycerol 3-phosphate = a 1-acyl-sn-glycero-3-phosphate + phosphate [RHEA:34075]
Member: phosphate acyltransferase (EC 2.3.1.274). Genes: plsX (Apre_0657, C7RGT5)
  a fatty acyl-[ACP] + phosphate = an acyl phosphate + holo-[ACP] [RHEA:42292]
